Organism: Cellulosimicrobium funkei. Proteins placed by automatic annotation (unreviewed entries).

Sub-pathway: spermidine from putrescine
Step 1 of 1: spermidine synthase (EC 2.5.1.16). Genes: speE (SAMN05518682_0826, A0A1N6NZ21)
  S-adenosyl 3-(methylsulfanyl)propylamine + putrescine = S-methyl-5'-thioadenosine + spermidine + H(+) [RHEA:12721]

Pathway: spermidine biosynthesis (amine and polyamine biosynthesis) in Cellulosimicrobium funkei.
